Organism: Carica papaya
Source: MapMan bin assignment (PLAZA 5.0)

Genes assigned to this bin (1):
- Cpa.g.sc61.4

MapMan bin: External stimuli response > pathogen > defense mechanisms > systemic acquired resistance (SAR) > regulatory protein (NPR1)
Identifier: 26.9.3.1.1
Parent bin: External stimuli response > pathogen > defense mechanisms > systemic acquired resistance (SAR)
